Taurine and hypotaurine metabolism - Thalassovita gelatinovora
KEGG pathway tgl00430
Organism: Thalassovita gelatinovora (Prokaryotes > Bacteria > Alphaproteobacteria > Thalassovita)
Genes are placed on KEGG's reference pathway by orthology. The organism may not use every step.
Class: Metabolism > Metabolism of other amino acids

Reactions
* Acetyl phosphate <=> Acetate. ATP + Acetate <=> ADP + Acetyl phosphate (R00315, EC 2.7.2.1). Catalysed by acetate kinase: HFZ77_01535.
* Taurine => 5-L-Glutamyl-taurine. (5-L-Glutamyl)-peptide + Taurine <=> Peptide + 5-L-Glutamyl-taurine (R01687, EC 2.3.2.2). Catalysed by gamma-glutamyltranspeptidase / glutathione hydrolase: ggt (HFZ77_01035), HFZ77_10565, HFZ77_18420.
* Taurine + Pyruvate <=> Sulfoacetaldehyde + L-Alanine (R05652, EC 2.6.1.77). Catalysed by taurine-pyruvate aminotransferase: HFZ77_15445.
* L-Alanine <=> Pyruvate. L-Alanine + NAD+ + H2O <=> Pyruvate + Ammonia + NADH + H+ (R00396, EC 1.4.1.1). Catalysed by alanine dehydrogenase: ald (HFZ77_13385).
